A KEGG organism pathway
Organism: Pendulispora albinea (Prokaryotes > Bacteria > Myxococcota > Pendulispora)
The steps and any description are KEGG's general ones. This genome's genes are matched to them by orthology.
Only part of this genome's gene assignments is listed here.

## Genes
* secA (LZC94_44930): preprotein translocase subunit SecA [K03070; EC 7.4.2.8]
* secF (LZC94_30860): preprotein translocase subunit SecF [K03074]
* secG (LZC94_08965): preprotein translocase subunit SecG [K03075]
* secY (LZC94_06540): preprotein translocase subunit SecY [K03076]
* lepB (LZC94_31790): signal peptidase I [K03100; EC 3.4.21.89]
* lepB (LZC94_36740): signal peptidase I [K03100; EC 3.4.21.89]
* lspA (LZC94_16260): signal peptidase II [K03101; EC 3.4.23.36]
* lspA (LZC94_25850): signal peptidase II [K03101; EC 3.4.23.36]
* ffh (LZC94_28075): signal recognition particle subunit SRP54 [K03106; EC 3.6.5.4]
* ftsY (LZC94_09735): fused signal recognition particle receptor [K03110]
* tatC (LZC94_33210): sec-independent protein translocase protein TatC [K03118]
* yajC (LZC94_30870): preprotein translocase subunit YajC [K03210]
* yidC (LZC94_04820): YidC/Oxa1 family membrane protein insertase [K03217]

Name of this pathway: Protein export - Pendulispora albinea
KEGG pathway palj03060
Class: Genetic Information Processing > Folding, sorting and degradation
